Organism: Paraburkholderia graminis C4D1M. Proteins placed by automatic annotation (unreviewed entries).

Sub-pathway: CoA from (R)-pantothenate
Step 1 of 5: pantothenate kinase (EC 2.7.1.33). Genes: coaX (BgramDRAFT_1566, B1FVW2)
  (R)-pantothenate + ATP = (R)-4'-phosphopantothenate + ADP + H(+) [RHEA:16373]
Step 3 of 5: phosphopantothenoylcysteine decarboxylase (EC 4.1.1.36); phosphopantothenate--cysteine ligase (CTP) (EC 6.3.2.5). Genes: coaBC (BgramDRAFT_3537, B1G2F0)
  N-[(R)-4-phosphopantothenoyl]-L-cysteine + H(+) = (R)-4'-phosphopantetheine + CO2 [RHEA:16793]
  (R)-4'-phosphopantothenate + L-cysteine + CTP = N-[(R)-4-phosphopantothenoyl]-L-cysteine + CMP + diphosphate + H(+) [RHEA:19397]
Step 4 of 5: pantetheine-phosphate adenylyltransferase (EC 2.7.7.3). Genes: coaD (BgramDRAFT_1483, B1FWX0)
  (R)-4'-phosphopantetheine + ATP + H(+) = 3'-dephospho-CoA + diphosphate [RHEA:19801]
Step 5 of 5: dephospho-CoA kinase (EC 2.7.1.24). Genes: coaE (BgramDRAFT_5260, B1G7C3)
  3'-dephospho-CoA + ATP = ADP + CoA + H(+) [RHEA:18245]

Pathway: coenzyme A biosynthesis (cofactor biosynthesis) in Paraburkholderia graminis C4D1M.
